Glycerolipid metabolism in Solilutibacter oculi
Subsystem of 2172536.3 (emmamglass/ProbioticsAndWomensHealth), a genome-scale metabolic model of Solilutibacter oculi. It holds 3 reactions and 8 genes.
The model file names no subsystems; reactions are grouped by the subsystem or pathway that their identifiers have in BiGG, VMH, KEGG or MetaCyc, so a group may be only a fragment of its pathway.
The model names genes by KEGG entries, such as lue:DCD74_01005. These are probably homologs, not this organism's own genes.

reaction | equation | compartment | EC | gene rule | PMID
rxn06139_c: ATP:1,2-diacylglycerol 3-phosphotransferase | 1,2-Diacyl-sn-glycerol + ATP <=> 1,2-diacyl-sn-glycerol 3-phosphate + ADP + H+ | cytosol | 2.7.1.107 | lue:DCD74_01005 or tum:CBW65_02885 or bcn:Bcen_1660 or rbs:RHODOSMS8_01807 | -
rxn32139_c: D-Glyceraldehyde:Nad+ Oxidoreductase | H2O + NAD + D-Glyceraldehyde => NADH + 2 H+ + Glycerate | cytosol | 1.2.1.3 | lue:DCD74_03085 or bxe:Bxe_A0172 | -
rxn15667_c: Monoacylglycerol Acylhydrolase | Glyceride + H2O <=> Carboxylic acid + H+ + Glycerol | cytosol | 3.1.1.23, 3.1.1.79 | odi:ODI_R3367 or bstg:WT74_05280 | -

Genes: lue:DCD74_01005, tum:CBW65_02885, bcn:Bcen_1660, rbs:RHODOSMS8_01807, lue:DCD74_03085, bxe:Bxe_A0172, odi:ODI_R3367, bstg:WT74_05280